Methylorubrum populi isolate IWN030
===================================

Carbohydrate-active enzymes of this genome, by CAZy family (locus or protein name [GenBank protein]).
Taxonomy ID: 223967
Lineage: cellular organisms; Bacteria; Pseudomonadati; Pseudomonadota; Alphaproteobacteria; Hyphomicrobiales; Methylobacteriaceae; Methylorubrum
Glycoside Hydrolases (GH) in 41 proteins; GlycosylTransferases (GT) in 82 proteins; Carbohydrate Esterases (CE) in 3 proteins; Carbohydrate-Binding Modules (CBM) in 8 proteins

GH3
  IHEIED_00131 (NagZ) [CAO4163273.1]
GH5
  IHEIED_02882 [CAO4176674.1]
GH8
  IHEIED_02143 [CAO4173127.1]
GH13
  IHEIED_00850 [CAO4166835.1]
  IHEIED_01491 [CAO4169960.1]
GH13+GH13
  IHEIED_00851 (AmyA) [CAO4166840.1]
GH15
  IHEIED_02154 [CAO4173181.1]
  IHEIED_04308 [CAO4183689.1]
  IHEIED_03729 [CAO4180817.1]
GH19
  IHEIED_03956 [CAO4181957.1]
GH23
  IHEIED_01025 [CAO4167680.1]
  IHEIED_01230 [CAO4168664.1]
  IHEIED_01586 [CAO4170429.1]
  IHEIED_00887 [CAO4167016.1]
  IHEIED_00336 [CAO4164290.1]
GH24
  IHEIED_02031 [CAO4172609.1]
  IHEIED_02731 [CAO4175989.1]
  IHEIED_02525 [CAO4174977.1]
  IHEIED_00014 [CAO4162746.1]
  IHEIED_02116 [CAO4173029.1]
GH25
  IHEIED_04387 (AcM) [CAO4184089.1]
GH77+GH13
  IHEIED_00852 (TreY) [CAO4166845.1]
GH102
  IHEIED_01714 [CAO4171054.1]
GH103
  IHEIED_00492 [CAO4165057.1]
  IHEIED_03533 [CAO4179855.1]
  IHEIED_02389 [CAO4174341.1]
  IHEIED_00229 [CAO4163754.1]
GH176
  IHEIED_01776 (Gdb1) [CAO4171364.1]
GH186
  IHEIED_01471 [CAO4169862.1]
  IHEIED_04540 [CAO4184839.1]
  IHEIED_00723 [CAO4166211.1]
GHnc
  IHEIED_00065 [CAO4162948.1]
  IHEIED_02792 [CAO4176283.1]
  IHEIED_00345 (RlpA) [CAO4164335.1]
  IHEIED_03326 [CAO4178830.1]
  IHEIED_00138 (RlpA) [CAO4163308.1]
GT1
  IHEIED_01400 [CAO4169510.1]
  IHEIED_03391 [CAO4179150.1]
GT2
  IHEIED_00439 [CAO4164800.1]
  IHEIED_04055 [CAO4182447.1]
  IHEIED_00187 [CAO4163548.1]
  IHEIED_00186 [CAO4163543.1]
  IHEIED_03064 (WcaA) [CAO4177572.1]
  IHEIED_00303 (fragment) [CAO4164125.1]
  IHEIED_02145 [CAO4173137.1]
  IHEIED_02838 [CAO4176514.1]
  IHEIED_02257 [CAO4173684.1]
  IHEIED_04539 (MdoH) [CAO4184834.1]
  IHEIED_00098 [CAO4163107.1]
  IHEIED_04204 [CAO4183182.1]
  IHEIED_03998 [CAO4182161.1]
  IHEIED_00722 (MdoH) [CAO4166206.1]
  IHEIED_02253 [CAO4173664.1]
  IHEIED_00272 (fragment) [CAO4163969.1]
  IHEIED_04112 [CAO4182724.1]
GT2+GT2
  IHEIED_04408 [CAO4184195.1]
  IHEIED_01569 [CAO4170344.1]
  IHEIED_02638 [CAO4175540.1]
  IHEIED_04155 (WcaE) [CAO4182940.1]
GT2+GT4
  IHEIED_02652 [CAO4175606.1]
GT2+GTnc
  IHEIED_01323 [CAO4169128.1]
GT4
  IHEIED_01896 [CAO4171943.1]
  IHEIED_01901 [CAO4171968.1]
  IHEIED_03633 [CAO4180342.1]
  IHEIED_01890 [CAO4171913.1]
  IHEIED_02197 [CAO4173387.1]
  IHEIED_03651 [CAO4180431.1]
  IHEIED_04567 [CAO4184974.1]
  IHEIED_02884 (fragment) [CAO4176684.1]
  IHEIED_01544 [CAO4170224.1]
  IHEIED_01121 [CAO4168144.1]
  IHEIED_00880 (RfaB) [CAO4166984.1]
  IHEIED_01775 (RfaB) [CAO4171359.1]
  IHEIED_01315 [CAO4169088.1]
  IHEIED_01778 (RfaB) [CAO4171374.1]
  IHEIED_02883 [CAO4176679.1]
  IHEIED_01316 (fragment) [CAO4169093.1]
  IHEIED_01892 [CAO4171923.1]
  IHEIED_02258 [CAO4173689.1]
  IHEIED_01895 [CAO4171938.1]
  IHEIED_03713 [CAO4180744.1]
  IHEIED_01601 [CAO4170496.1]
  IHEIED_01664 [CAO4170806.1]
  IHEIED_03719 [CAO4180767.1]
GT5
  IHEIED_01492 (GlgA) [CAO4169965.1]
GT17
  IHEIED_03135 [CAO4177911.1]
GT19
  IHEIED_03582 (LpxB) [CAO4180094.1]
GT20
  IHEIED_01681 (OtsA) [CAO4170891.1]
GT21
  IHEIED_00076 (HpnI) [CAO4163003.1]
  IHEIED_02693 [CAO4175801.1]
GT26
  IHEIED_04011 [CAO4182226.1]
  IHEIED_03634 [CAO4180347.1]
GT28
  IHEIED_00607 (MurG) [CAO4165629.1]
GT30
  IHEIED_00581 [CAO4165498.1]
GT35
  IHEIED_01490 [CAO4169955.1]
GT41
  IHEIED_00048 [CAO4162873.1]
GT51
  IHEIED_02230 (MrcA) [CAO4173549.1]
  IHEIED_03493 (MrcB) [CAO4179655.1]
  IHEIED_02698 [CAO4175826.1]
  IHEIED_02047 (PbpC) [CAO4172689.1]
  IHEIED_04559 (MrcA) [CAO4184934.1]
  IHEIED_01051 (MtgA) [CAO4167803.1]
  IHEIED_02556 (MrcB) [CAO4175128.1]
GT92+CBM47
  IHEIED_00018 [CAO4162757.1]
GT107
  IHEIED_01043 [CAO4167768.1]
GT112
  IHEIED_02130 [CAO4173092.1]
GT119
  IHEIED_00608 (FtsW) [CAO4165634.1]
GTnc
  IHEIED_01750 [CAO4171234.1]
  IHEIED_02532 [CAO4175012.1]
  IHEIED_02651 [CAO4175601.1]
GTnc+GT2
  IHEIED_02837 [CAO4176511.1]
GTnc+GT4
  IHEIED_02070 [CAO4172806.1]
  IHEIED_02670 [CAO4175696.1]
CE4
  IHEIED_02904 (PucL) [CAO4176780.1]
CE9
  IHEIED_04310 (NagA) [CAO4183699.1]
CE11
  IHEIED_00598 (LpxC) [CAO4165583.1]
CBM48+GH13
  IHEIED_00853 (TreZ) [CAO4166850.1]
  IHEIED_00384 (GlgX) [CAO4164530.1]
  IHEIED_00849 (GlgB) [CAO4166830.1]
  IHEIED_01682 (GlgX) [CAO4170894.1]
CBM50
  IHEIED_03526 (LysM) [CAO4179820.1]
  IHEIED_04130 [CAO4182815.1]
CBM57+CBM57+CBM57+CBM57
  IHEIED_04003 [CAO4182186.1]